fwgem Scytosiphon promiscuus MALE: thiamine salvage IV (yeast)
Organism: Scytosiphon promiscuus
4 reactions and 3 genes.

1. acid phosphatase
   thiamine phosphate + H2O → thiamine + phosphate  (cytosol)
   Genes: S_promiscuus_M_contig20_5948_1

2. Thiamin hydrolase
   H2O + thiamine → H+ + 5-(2-hydroxyethyl)-4-methylthiazole + 4-amino-2-methyl-5-pyrimidinemethanol  (cytosol)
   Genes: (S_promiscuus_M_contig3_9100_1) or (S_promiscuus_M_contig41_13043_1)

3. ATP:4-amino-5-hydroxymethyl-2-methylpyrimidine 5-phosphotransferase
   ATP + 4-amino-2-methyl-5-pyrimidinemethanol → H+ + ADP + 4-amino-2-methyl-5-(phosphooxymethyl)pyrimidine  (cytosol)
   Genes: S_promiscuus_M_contig3_9100_1

4. ATP:4-amino-2-methyl-5-phosphomethylpyrimidine phosphotransferase
   4-amino-2-methyl-5-(phosphooxymethyl)pyrimidine + ATP → 4-amino-2-methyl-5-(diphosphooxymethyl)pyrimidine + ADP  (cytosol)
   Genes: S_promiscuus_M_contig3_9100_1